Cell division > DNA replication > organelle machinery > single-stranded DNA (ssDNA) maintenance > ssDNA-binding protein (OSB)
Glycine max, MapMan bin assignment (MapMan store resource 533)

Identifier: 13.1.6.5.2
Parent bin: Cell division > DNA replication > organelle machinery > single-stranded DNA (ssDNA) maintenance

Genes assigned to this bin (8):
- LOC100818465 (protein OSB1, mitochondrial)
- LOC100796160 (protein OSB2, chloroplastic)
- LOC100816851 (protein OSB1, mitochondrial)
- glyma.17g245400
- glyma.01g002500
- LOC100781288 (protein OSB2, chloroplastic)
- LOC100779746 (uncharacterized LOC100779746)
- LOC100788700 (protein OSB3, chloroplastic/mitochondrial-like)
